Organism: Actinomadura rudentiformis. Proteins placed by automatic annotation (unreviewed entries).

Member: trehalose-phosphatase (EC 3.1.3.12). Genes: otsB (F8566_19395, A0A6H9YZG7)
  alpha,alpha-trehalose 6-phosphate + H2O = alpha,alpha-trehalose + phosphate [RHEA:23420]
Other members. Genes: treZ (F8566_05240, A0A6H9Z3L5)

Pathway: trehalose biosynthesis (glycan biosynthesis) in Actinomadura rudentiformis.
